# Aminoacyl-tRNA biosynthesis - Mycolicibacterium crocinum
KEGG pathway mcro00970
Organism: Mycolicibacterium crocinum (Prokaryotes > Bacteria > Actinomycetota > Mycolicibacterium)
Projected from a reference pathway through KEGG orthologs, so not all of it need apply to this organism.
Class: Genetic Information Processing > Translation

## Reactions
  L-Tyrosine => L-Tyrosyl-tRNA(Tyr). ATP + L-Tyrosine + tRNA(Tyr) <=> AMP + Diphosphate + L-Tyrosyl-tRNA(Tyr) (R02918, EC 6.1.1.1). Catalysed by tyrosyl-tRNA synthetase: tyrS (MI149_17865).
  L-Alanine => L-Alanyl-tRNA. ATP + L-Alanine + tRNA(Ala) <=> AMP + Diphosphate + L-Alanyl-tRNA (R03038, EC 6.1.1.7). Catalysed by alanyl-tRNA synthetase: alaS (MI149_13645).
  L-Arginine => L-Arginyl-tRNA(Arg). ATP + L-Arginine + tRNA(Arg) <=> AMP + Diphosphate + L-Arginyl-tRNA(Arg) (R03646, EC 6.1.1.19). Catalysed by arginyl-tRNA synthetase: argS (MI149_22425).
  L-Asparaginyl-tRNA(Asn) => L-Aspartyl-tRNA(Asn). L-Asparaginyl-tRNA(Asn) + L-Glutamate + Orthophosphate + ADP <=> L-Aspartyl-tRNA(Asn) + L-Glutamine + ATP + H2O (R04212, EC 6.3.5.6). Catalysed by aspartyl-tRNA(Asn)/glutamyl-tRNA(Gln) amidotransferase subunit A: gatA (MI149_09415); aspartyl-tRNA(Asn)/glutamyl-tRNA(Gln) amidotransferase subunit B: gatB (MI149_09390); aspartyl-tRNA(Asn)/glutamyl-tRNA(Gln) amidotransferase subunit C: gatC (MI149_09420).
  L-Cysteine => L-Cysteinyl-tRNA(Cys). ATP + L-Cysteine + tRNA(Cys) <=> AMP + Diphosphate + L-Cysteinyl-tRNA(Cys) (R03650, EC 6.1.1.16). Catalysed by cysteinyl-tRNA synthetase: cysS (MI149_26440).
  Glutaminyl-tRNA => L-Glutamyl-tRNA(Gln). Glutaminyl-tRNA + L-Glutamate + Orthophosphate + ADP <=> L-Glutamyl-tRNA(Gln) + L-Glutamine + ATP + H2O (R03905, EC 6.3.5.7). Catalysed by aspartyl-tRNA(Asn)/glutamyl-tRNA(Gln) amidotransferase subunit A: gatA; aspartyl-tRNA(Asn)/glutamyl-tRNA(Gln) amidotransferase subunit B: gatB; aspartyl-tRNA(Asn)/glutamyl-tRNA(Gln) amidotransferase subunit C: gatC.
  Glycine => Glycyl-tRNA(Gly). ATP + Glycine + tRNA(Gly) <=> AMP + Diphosphate + Glycyl-tRNA(Gly) (R03654, EC 6.1.1.14). Catalysed by glycyl-tRNA synthetase: MI149_19995.
  L-Histidine => L-Histidyl-tRNA(His). ATP + L-Histidine + tRNA(His) <=> AMP + Diphosphate + L-Histidyl-tRNA(His) (R03655, EC 6.1.1.21). Catalysed by histidyl-tRNA synthetase: hisS (MI149_13325).
  L-Isoleucine => L-Isoleucyl-tRNA(Ile). ATP + L-Isoleucine + tRNA(Ile) <=> AMP + Diphosphate + L-Isoleucyl-tRNA(Ile) (R03656, EC 6.1.1.5). Catalysed by isoleucyl-tRNA synthetase: ileS (MI149_14345).
  L-Leucine => L-Leucyl-tRNA. ATP + L-Leucine + tRNA(Leu) <=> AMP + Diphosphate + L-Leucyl-tRNA (R03657, EC 6.1.1.4). Catalysed by leucyl-tRNA synthetase: leuS (MI149_29085).
  L-Lysine => L-Lysyl-tRNA. ATP + L-Lysine + tRNA(Lys) <=> AMP + Diphosphate + L-Lysyl-tRNA (R03658, EC 6.1.1.6). Catalysed by lysyl-tRNA synthetase, class II: lysX (MI149_18130), lysS (MI149_26545).
  L-Methionine => L-Methionyl-tRNA. ATP + L-Methionine + tRNA(Met) <=> AMP + Diphosphate + L-Methionyl-tRNA (R03659, EC 6.1.1.10). Catalysed by methionyl-tRNA synthetase: metG (MI149_23675).
  L-Methionyl-tRNA + 10-Formyltetrahydrofolate <=> Tetrahydrofolate + N-Formylmethionyl-tRNA (R03940, EC 2.1.2.9). Catalysed by methionyl-tRNA formyltransferase: fmt (MI149_13905).
  L-Phenylalanine => L-Phenylalanyl-tRNA(Phe). ATP + L-Phenylalanine + tRNA(Phe) <=> AMP + Diphosphate + L-Phenylalanyl-tRNA(Phe) (R03660, EC 6.1.1.20). Catalysed by phenylalanyl-tRNA synthetase alpha chain: pheS (MI149_17980); phenylalanyl-tRNA synthetase beta chain: pheT (MI149_17975).
  L-Proline => L-Prolyl-tRNA(Pro). ATP + L-Proline + tRNA(Pro) <=> AMP + Diphosphate + L-Prolyl-tRNA(Pro) (R03661, EC 6.1.1.15). Catalysed by prolyl-tRNA synthetase: MI149_11835.
  L-Serine => L-Seryl-tRNA(Ser). ATP + L-Serine + tRNA(Ser) <=> AMP + Diphosphate + L-Seryl-tRNA(Ser) (R03662, EC 6.1.1.11). Catalysed by seryl-tRNA synthetase: serS (MI149_28075).
  L-Threonine => L-Threonyl-tRNA(Thr). ATP + L-Threonine + tRNA(Thr) <=> AMP + Diphosphate + L-Threonyl-tRNA(Thr) (R03663, EC 6.1.1.3). Catalysed by threonyl-tRNA synthetase: thrS (MI149_13070).
  L-Tryptophan => L-Tryptophanyl-tRNA(Trp). ATP + L-Tryptophan + tRNA(Trp) <=> AMP + Diphosphate + L-Tryptophanyl-tRNA(Trp) (R03664, EC 6.1.1.2). Catalysed by tryptophanyl-tRNA synthetase: trpS (MI149_07770).
  L-Valine => L-Valyl-tRNA(Val). ATP + L-Valine + tRNA(Val) <=> AMP + Diphosphate + L-Valyl-tRNA(Val) (R03665, EC 6.1.1.9). Catalysed by valyl-tRNA synthetase: MI149_20460.
  L-Aspartate => L-Aspartyl-tRNA(Asp). tRNA(Asp) + L-Aspartate + ATP <=> L-Aspartyl-tRNA(Asp) + Diphosphate + AMP (R05577, EC 6.1.1.12). Catalysed by aspartyl-tRNA synthetase: aspS (MI149_13460).
  L-Glutamate => L-Glutamyl-tRNA(Glu). tRNA(Glu) + L-Glutamate + ATP <=> L-Glutamyl-tRNA(Glu) + Diphosphate + AMP (R05578, EC 6.1.1.17). Catalysed by glutamyl-tRNA synthetase: gltX (MI149_10960), gluQRS (MI149_27510).
  L-Serine => L-Seryl-tRNA(Sec). ATP + L-Serine + tRNA(Sec) <=> AMP + Diphosphate + L-Seryl-tRNA(Sec) (R08218, EC 6.1.1.11). Catalysed by seryl-tRNA synthetase: serS.

## Other genes on the map
  MI149_00045: tRNA-Ile [K14227]
  MI149_00050: tRNA-Ala [K14218]
  MI149_00260: tRNA-Leu [K14228]
  MI149_02870: tRNA-Gly [K14225]
  MI149_04765: tRNA-Tyr [K14236]
  MI149_05350: tRNA-Thr [K14234]
  MI149_05355: tRNA-Met [K14230]
  MI149_05380: tRNA-Trp [K14235]
  MI149_06135: tRNA-Leu [K14228]
  MI149_08885: tRNA-Met [K14230]
  MI149_10285: tRNA-Ala [K14218]
  MI149_10965: tRNA-Gln [K14223]
  MI149_10970: tRNA-Glu [K14224]
  MI149_12920: tRNA-Val [K14237]
  MI149_12925: tRNA-Cys [K14222]
  MI149_12930: tRNA-Gly [K14225]
  MI149_12935: tRNA-Val [K14237]
  MI149_17740: tRNA-Pro [K14232]
  MI149_18245: tRNA-Cys [K14222]
  MI149_18365: tRNA-Leu [K14228]
  MI149_18660: tRNA-Leu [K14228]
  MI149_19410: tRNA-Val [K14237]
  MI149_19855: tRNA-Ile [K14230]
  MI149_19960: tRNA-Asn [K14220]
  MI149_20675: tRNA-Pro [K14232]
  MI149_20680: tRNA-Gly [K14225]
  MI149_20925: tRNA-Arg [K14219]
  MI149_21255: tRNA-His [K14226]
  MI149_21280: tRNA-Lys [K14229]
  MI149_22115: tRNA-Leu [K14228]
  MI149_22430: tRNA-Arg [K14219]
  MI149_23585: tRNA-Gln [K14223]
  MI149_23940: tRNA-Ala [K14218]
  MI149_24405: tRNA-Arg [K14219]
  MI149_25250: tRNA-Phe [K14231]
  MI149_25255: tRNA-Asp [K14221]
  MI149_25260: tRNA-Glu [K14224]
  MI149_25265: tRNA-Lys [K14229]
  MI149_25810: tRNA-Thr [K14234]
  MI149_26775: tRNA-Thr [K14234]
  MI149_26955: tRNA-Pro [K14232]
  MI149_27420: tRNA-Ser [K14233]
  MI149_27590: tRNA-Ser [K14233]
  MI149_27790: tRNA-Arg [K14219]
  MI149_27795: tRNA-Ser [K14233]
  MI149_27830: tRNA-Ser [K14233]

## Compounds on the reference map, across all species
L-Glutamate; Glycine; L-Alanine; L-Lysine; L-Aspartate; L-Arginine; L-Glutamine; L-Serine; L-Methionine; L-Tryptophan; L-Phenylalanine; L-Tyrosine; L-Cysteine; Tetrahydrofolate; L-Leucine; L-Histidine; L-Proline; L-Asparagine; L-Valine; L-Threonine; 10-Formyltetrahydrofolate; L-Isoleucine; L-Alanyl-tRNA; O-Phospho-L-serine; L-Lysyl-tRNA; L-Leucyl-tRNA; L-Arginyl-tRNA(Arg); Glutaminyl-tRNA; Glycyl-tRNA(Gly); L-Methionyl-tRNA; L-Seryl-tRNA(Ser); L-Valyl-tRNA(Val); L-Prolyl-tRNA(Pro); L-Tyrosyl-tRNA(Tyr); L-Aspartyl-tRNA(Asp); L-Glutamyl-tRNA(Glu); L-Histidyl-tRNA(His); L-Threonyl-tRNA(Thr); L-Cysteinyl-tRNA(Cys); L-Isoleucyl-tRNA(Ile); N-Formylmethionyl-tRNA; L-Asparaginyl-tRNA(Asn); L-Phenylalanyl-tRNA(Phe); L-Tryptophanyl-tRNA(Trp); L-Glutamyl-tRNA(Gln); L-Aspartyl-tRNA(Asn); L-Seryl-tRNA(Sec); L-Selenocysteinyl-tRNA(Sec); L-Pyrrolysine; O-Phosphoseryl-tRNA(Sec); O-Phosphoseryl-tRNA(Cys); L-Pyrrolysyl-tRNA(Pyl)

## Related pathways
  Alanine, aspartate and glutamate metabolism; Glycine, serine and threonine metabolism; Cysteine and methionine metabolism; Valine, leucine and isoleucine biosynthesis; Lysine biosynthesis; Arginine and proline metabolism; Histidine metabolism; Tryptophan metabolism; Phenylalanine, tyrosine and tryptophan biosynthesis
